L-threonine biosynthesis in Pseudonocardia cypriaca

Class: Amino-acid biosynthesis. Proteins placed by automatic annotation (unreviewed entries).

Sub-pathway: L-threonine from L-aspartate
Step 1 of 5: aspartate kinase (EC 2.7.2.4). Genes: FB388_7825 (A0A543FRA0), FB388_1935 (A0A543GES0)
  L-aspartate + ATP = 4-phospho-L-aspartate + ADP [RHEA:23776]
Step 2 of 5: aspartate-semialdehyde dehydrogenase (EC 1.2.1.11). Genes: asd (FB388_7826, A0A543FRA5)
  L-aspartate 4-semialdehyde + phosphate + NADP(+) = 4-phospho-L-aspartate + NADPH + H(+) [RHEA:24284]
Step 3 of 5: homoserine dehydrogenase (EC 1.1.1.3). Genes: FB388_0237 (A0A543G9X9)
  L-homoserine + NAD(+) = L-aspartate 4-semialdehyde + NADH + H(+) [RHEA:15757]
  L-homoserine + NADP(+) = L-aspartate 4-semialdehyde + NADPH + H(+) [RHEA:15761]
Step 4 of 5: homoserine kinase (EC 2.7.1.39). Genes: thrB (FB388_0239, A0A543GA05)
  L-homoserine + ATP = O-phospho-L-homoserine + ADP + H(+) [RHEA:13985]
Step 5 of 5: threonine synthase (EC 4.2.3.1). Genes: FB388_0238 (A0A543G9Y4)
  O-phospho-L-homoserine + H2O = L-threonine + phosphate [RHEA:10840]
